Pathway: PPAR signaling pathway - Pantherophis guttatus (corn snake)
KEGG pathway pgut03320
Organism: Pantherophis guttatus (corn snake) (Eukaryotes > Animals > Reptiles > Squamata)
The steps and any description are KEGG's general ones. This genome's genes are matched to them by orthology.
Class: Organismal Systems > Endocrine system

Peroxisome proliferator-activated receptors (PPARs) are nuclear hormone receptors that are activated by fatty acids and their derivatives. PPAR has three subtypes (PPARalpha, beta/delta, and gamma) showing different expression patterns in vertebrates. Each of them is encoded in a separate gene and binds fatty acids and eicosanoids. PPARalpha plays a role in the clearance of circulating or cellular lipids via the regulation of gene expression involved in lipid metabolism in liver and skeletal muscle. PPARbeta/delta is involved in lipid oxidation and cell proliferation. PPARgamma promotes adipocyte differentiation to enhance blood glucose uptake.

[Interactions and regulation (reference wiring, genes placed by orthology)]
- Key: -> activation, -| inhibition, => induced expression, =| repressed expression, --- binding, -+- dissociation, ..> indirect effect, -/- lost interaction, ... state change.
- Leukotriene B4/8(S)-HETE -> PPARA (phosphorylation)
- 9-cis-Retinoic acid -> RXRA/RXRB/RXRG (phosphorylation)
- the complex of PPARA + RXRA/RXRB/RXRG => HMGCS2/HMGCS1; APOA1; APOA2; PLTP; ME3/ME1; SCD5/SCD; 117667019 [FADS2]; CYP7A1; CYP8B1/117680089 [CYP8B1]; NR1H3; DBI/117674592 [DBI]; SLC27A1; LPL; ACSL6 group (ACSL6, ACSL4, ACSL3, ACSL5, ACSL1, ACSBG2, ACSBG1); EHHADH; ACAA1; SCP2; ACOX1/ACOX3/ACOX2; CPT1C/CPT1A/CPT1B; CPT2/117679075 [CPT2]; ACADM; ANGPTL4
- RXRA/RXRB/RXRG => FABP3/117666989 [FABP3]; CPT1C/CPT1A/CPT1B; ACADL; LPL; ACOX1/ACOX3/ACOX2; ANGPTL4; ILK; PDPK1; UBC/117658915 [UBB_C]/132708860 [UBB_C]
- 9(S)-HODE/13(S)-HODE -> PPARG (phosphorylation)
- the complex of PPARG + RXRA/RXRB/RXRG => SCD5/SCD; NR1H3; CYP27A1; SLC27A1; 117656608 [CD36]/117677563 [CD36]/117677566 [CD36]; LPL; ACSL6 group; CPT1C/CPT1A/CPT1B; ANGPTL4; PLIN1/PLIN2; 117668456 [FABP4]; ADIPOQ; SORBS1; 117660852 [MMP1]; PCK2/PCK1; 117656415 [AQP7]; GK

[Genes]
- ME3 (117659143): NADP-dependent malic enzyme, mitochondrial isoform X1 [K00029; EC 1.1.1.40]
- ME1 (117660721): NADP-dependent malic enzyme isoform X1 [K00029; EC 1.1.1.40]
- ACOX1 (117660487): peroxisomal acyl-coenzyme A oxidase 1 isoform X1 [K00232; EC 1.3.3.6]
- ACOX3 (117676493): peroxisomal acyl-coenzyme A oxidase 3 isoform X1 [K00232; EC 1.3.3.6]
- ACADM (117677105): medium-chain specific acyl-CoA dehydrogenase, mitochondrial [K00249; EC 1.3.8.7]
- ACADL (117674289): long-chain specific acyl-CoA dehydrogenase, mitochondrial isoform X1 [K00255; EC 1.3.8.8]
- CYP27A1 (117675268): sterol 26-hydroxylase, mitochondrial [K00488; EC 1.14.15.15]
- CYP7A1 (117672821): cytochrome P450 7A1 [K00489; EC 1.14.14.23]
- SCD5 (117673674): stearoyl-CoA desaturase 5 [K00507; EC 1.14.19.1]
- SCD (117676319): stearoyl-CoA desaturase isoform X1 [K00507; EC 1.14.19.1]
- GK (117669399): glycerol kinase isoform X1 [K00864; EC 2.7.1.30]
- LPL (117661632): lipoprotein lipase [K01059; EC 3.1.1.34]
- 117660852: interstitial collagenase-like [K01388; EC 3.4.24.7]
- PCK2 (117657270): phosphoenolpyruvate carboxykinase [GTP], mitochondrial [K01596; EC 4.1.1.32]
- PCK1 (117674867): phosphoenolpyruvate carboxykinase, cytosolic [GTP] [K01596; EC 4.1.1.32]
- HMGCS2 (117661264): hydroxymethylglutaryl-CoA synthase, mitochondrial [K01641; EC 2.3.3.10]
- HMGCS1 (117679160): hydroxymethylglutaryl-CoA synthase, cytoplasmic isoform X1 [K01641; EC 2.3.3.10]
- ACSL6 (117656267): long-chain-fatty-acid--CoA ligase 6 isoform X1 [K01897; EC 6.2.1.3]
- ACSL4 (117675960): long-chain-fatty-acid--CoA ligase 4 isoform X1 [K01897; EC 6.2.1.3]
- ACSL3 (117678379): fatty acid CoA ligase Acsl3 [K01897; EC 6.2.1.3]
- ACSL5 (117678710): long-chain-fatty-acid--CoA ligase 5 [K01897; EC 6.2.1.3]
- ACSL1 (117680246): LOW QUALITY PROTEIN: long-chain-fatty-acid--CoA ligase 1 [K01897; EC 6.2.1.3]
- SORBS1 (117676326): sorbin and SH3 domain-containing protein 1 isoform X2 [K06086]
- 117656608: platelet glycoprotein 4-like [K06259]
- 117677563: platelet glycoprotein 4-like isoform X1 [K06259]
- 117677566: platelet glycoprotein 4-like [K06259]
- ILK (117670870): integrin-linked protein kinase [K06272; EC 2.7.11.1]
- PDPK1 (117667344): 3-phosphoinositide-dependent protein kinase 1 isoform X1 [K06276; EC 2.7.11.1]
- PPARA (117678877): peroxisome proliferator-activated receptor alpha [K07294]
- ADIPOQ (117678421): adiponectin isoform X1 [K07296]
- CYP8B1 (117680087): 7-alpha-hydroxycholest-4-en-3-one 12-alpha-hydroxylase [K07431; EC 1.14.14.139]
- 117680089: 7-alpha-hydroxycholest-4-en-3-one 12-alpha-hydroxylase-like [K07431; EC 1.14.14.139]
- ACAA1 (117654822): 3-ketoacyl-CoA thiolase, peroxisomal [K07513; EC 2.3.1.16]
- EHHADH (117678501): peroxisomal bifunctional enzyme [K07514; EC 4.2.1.17, 1.1.1.35, 5.3.3.8]
- RXRA (117671319): retinoic acid receptor RXR-alpha isoform X1 [K08524]
- RXRB (117673475): retinoic acid receptor RXR-beta isoform X4 [K08525]
- RXRG (117661234): retinoic acid receptor RXR-gamma isoform X1 [K08526]
- PPARG (117677749): peroxisome proliferator-activated receptor gamma isoform X1 [K08530]
- NR1H3 (117665533): oxysterols receptor LXR-alpha [K08536]
- SLC27A1 (117666605): solute carrier family 27 (fatty acid transporter), member 1/4 [K08745; EC 6.2.1.-]
- 117657296: long-chain fatty acid transport protein 2-like [K08746; EC 6.2.1.-, 6.2.1.3]
- 117660350: long-chain fatty acid transport protein 2-like [K08746; EC 6.2.1.-, 6.2.1.3]
- SLC27A5 (117669044): long-chain fatty acid transport protein 5 [K08746; EC 6.2.1.-, 6.2.1.3]
- SLC27A2 (117675723): long-chain fatty acid transport protein 2 [K08746; EC 6.2.1.-, 6.2.1.3]
- FABP2 (117654616): fatty acid-binding protein 2, intestinal [K08751]
- FABP3 (117663475): fatty acid-binding protein, heart [K08752]
- 117666989: fatty acid-binding protein, heart-like [K08752]
- 117668456: fatty acid-binding protein 4, adipocyte [K08753]
- FABP6 (117658374): fatty acid-binding protein 6, ileal (gastrotropin) [K08755]
- FABP7 (117666230): fatty acid-binding protein 7, brain [K08756]
- APOA1 (117670219): apolipoprotein A-I [K08757]
- APOA2 (132709964): apolipoprotein A-II-like [K08758]
- PLTP (117669607): phospholipid transfer protein [K08761]
- DBI (117669280): diazepam-binding inhibitor (GABA receptor modulator, acyl-CoA-binding protein) [K08762]
- 117674592: diazepam-binding inhibitor (GABA receptor modulator, acyl-CoA-binding protein) [K08762]
- SCP2 (117664238): sterol carrier protein 2 [K08764; EC 2.3.1.176]
- CPT1C (117664451): carnitine O-palmitoyltransferase 1, brain isoform isoform X1 [K08765; EC 2.3.1.21]
- CPT1A (117665162): carnitine O-palmitoyltransferase 1, liver isoform isoform X1 [K08765; EC 2.3.1.21]
- CPT2 (117664244): carnitine O-palmitoyltransferase 2, mitochondrial isoform X1 [K08766; EC 2.3.1.21]
- 117679075: carnitine O-palmitoyltransferase 2, mitochondrial-like isoform X1 [K08766; EC 2.3.1.21]
- ANGPTL4 (117656380): angiopoietin-related protein 4 [K08767]
- PLIN1 (117669874): perilipin-1 [K08768]
- UBC (117658300): polyubiquitin-C [K08770]
- 117658915: polyubiquitin-C-like [K08770]
- 132708860: polyubiquitin-C [K08770]
- 117656415: aquaporin-7 [K08771]
- ACOX2 (117660659): peroxisomal acyl-coenzyme A oxidase 2 [K10214; EC 1.17.99.3]
- 117667019: acyl-CoA 6-desaturase-like isoform X1 [K10226; EC 1.14.19.3]
- ACSBG2 (117656223): long-chain-fatty-acid--CoA ligase ACSBG2 isoform X1 [K15013; EC 6.2.1.3]
- ACSBG1 (117661000): long-chain-fatty-acid--CoA ligase ACSBG1 [K15013; EC 6.2.1.3]
- PLIN2 (117661531): perilipin-2 isoform X1 [K17284]
- CPT1B (117672970): carnitine O-palmitoyltransferase 1, muscle isoform [K19523; EC 2.3.1.21]
